GDP-alpha-D-mannose biosynthesis in Manihot esculenta

Class: Nucleotide-sugar biosynthesis. Proteins placed by automatic annotation (unreviewed entries).

Sub-pathway: alpha-D-mannose 1-phosphate from D-fructose 6-phosphate
Step 1 of 2: mannose-6-phosphate isomerase (EC 5.3.1.8). Genes: MANES_02G069000v8 (A0A2C9WE65), MANES_01G110800v8 (A0A2C9WJR8)
  D-mannose 6-phosphate = D-fructose 6-phosphate [RHEA:12356]
Step 2 of 2: phosphomannomutase (EC 5.4.2.8). Genes: MANES_05G037500v8 (A0A251KSS9), MANES_01G259900v8 (A0A251LVL4)
  alpha-D-mannose 1-phosphate = D-mannose 6-phosphate [RHEA:11140]

Not placed at a step:
Other members. Genes: MANES_10G025000v8 (A0A2C9V484), MANES_07G120300v8 (A0A2C9VN57)
